Organism: Vreelandella aquamarina. Proteins placed by automatic annotation (unreviewed entries).

Member: 3-deoxy-8-phosphooctulonate synthase (EC 2.5.1.55). Genes: kdsA (HMEPL2_32760, A0A0D7UYT9)
  D-arabinose 5-phosphate + phosphoenolpyruvate + H2O = 3-deoxy-alpha-D-manno-2-octulosonate-8-phosphate + phosphate [RHEA:14053]
Member: Kdo2-lipid IVA acyltransferase (EC 2.3.1.241). Genes: lpxL (HMEPL2_14730, A0A6F8XA89)
  an alpha-Kdo-(2->4)-alpha-Kdo-(2->6)-lipid IVA + a fatty acyl-[ACP] = an alpha-Kdo-(2->4)-alpha-Kdo-(2->6)-(acyl)-lipid IVA + holo-[ACP] [RHEA:69396]

Pathway: lipopolysaccharide biosynthesis (bacterial outer membrane biogenesis) in Vreelandella aquamarina.
